EMBL GEMs Neisseria gonorrhoeae FA 1090: Cell Envelope Biosynthesis
Organism: Neisseria gonorrhoeae FA 1090
121 reactions and 30 genes.
The model file names no subsystems; reactions are grouped by the subsystem or pathway that their identifiers have in BiGG, VMH, KEGG or MetaCyc, so a group may be only a fragment of its pathway.

1. 3-oxoacyl-[acyl-carrier-protein] reductase (n-C4:0) (3OAR40), EC 1.1.1.100
   Acetoacetyl-ACP + H+ + NADPH <-> (3R)-3-Hydroxyacyl-[acyl-carrier protein] + NADP+  (cytosol)
   Genes: YP_209169.1

2. 3-hydroxyacyl-[acyl-carrier-protein] dehydratase (n-C4:0) (3HAD40), EC 4.2.1.58
   (3R)-3-Hydroxyacyl-[acyl-carrier protein] -> But-2-enoyl-[acyl-carrier protein] + H2O  (cytosol)
   Genes: YP_208834.1

3. Enoyl-[acyl-carrier-protein] reductase (NADH) (n-C4:0) (EAR40x), EC 2.3.1.-
   But-2-enoyl-[acyl-carrier protein] + H+ + NADH -> Butyryl-ACP (n-C4:0ACP) + NAD+  (cytosol)
   Genes: YP_208703.1

4. 3-oxoacyl-[acyl-carrier-protein] synthase (n-C6:0) (3OAS60), EC 2.3.1.86
   Butyryl-ACP (n-C4:0ACP) + H+ + Malonyl-[acyl-carrier protein] -> 3-Oxohexanoyl-[acyl-carrier protein] + Acyl carrier protein + CO2  (cytosol)
   Genes: YP_208796.1 or YP_209174.1

5. 3-oxoacyl-[acyl-carrier-protein] reductase (n-C6:0) (3OAR60), EC 2.3.1.86
   3-Oxohexanoyl-[acyl-carrier protein] + H+ + NADPH <-> (R)-3-Hydroxyhexanoyl-[acyl-carrier protein] + NADP+  (cytosol)
   Genes: YP_209169.1

6. 3-hydroxyacyl-[acyl-carrier-protein] dehydratase (n-C6:0) (3HAD60), EC 4.2.1.59
   (R)-3-Hydroxyhexanoyl-[acyl-carrier protein] -> H2O + Trans-Hex-2-enoyl-[acyl-carrier protein]  (cytosol)
   Genes: YP_208834.1

7. Enoyl-[acyl-carrier-protein] reductase (NADH) (n-C6:0) (EAR60x), EC 2.3.1.-
   H+ + NADH + Trans-Hex-2-enoyl-[acyl-carrier protein] -> Hexanoyl-ACP (n-C6:0ACP) + NAD+  (cytosol)
   Genes: YP_208703.1

8. 3-oxoacyl-[acyl-carrier-protein] synthase (n-C8:0) (3OAS80), EC 2.3.1.86
   H+ + Hexanoyl-ACP (n-C6:0ACP) + Malonyl-[acyl-carrier protein] -> 3-Oxooctanoyl-[acyl-carrier protein] + Acyl carrier protein + CO2  (cytosol)
   Genes: YP_208796.1 or YP_209174.1

9. 3-oxoacyl-[acyl-carrier-protein] reductase (n-C8:0) (3OAR80), EC 2.3.1.86
   3-Oxooctanoyl-[acyl-carrier protein] + H+ + NADPH <-> (R)-3-Hydroxyoctanoyl-[acyl-carrier protein] + NADP+  (cytosol)
   Genes: YP_209169.1

10. 3-hydroxyacyl-[acyl-carrier-protein] dehydratase (n-C8:0) (3HAD80), EC 4.2.1.59
   (R)-3-Hydroxyoctanoyl-[acyl-carrier protein] -> H2O + Trans-Oct-2-enoyl-[acyl-carrier protein]  (cytosol)
   Genes: YP_208834.1

11. Enoyl-[acyl-carrier-protein] reductase (NADH) (n-C8:0) (EAR80x), EC 2.3.1.-
   H+ + NADH + Trans-Oct-2-enoyl-[acyl-carrier protein] -> NAD+ + Octanoyl-ACP (n-C8:0ACP)  (cytosol)
   Genes: YP_208703.1

12. 3-oxoacyl-[acyl-carrier-protein] synthase (n-C10:0) (3OAS100), EC 2.3.1.86
   H+ + Malonyl-[acyl-carrier protein] + Octanoyl-ACP (n-C8:0ACP) -> 3-Oxodecanoyl-[acyl-carrier protein] + Acyl carrier protein + CO2  (cytosol)
   Genes: YP_208796.1 or YP_209174.1

13. 3-oxoacyl-[acyl-carrier-protein] reductase (n-C10:0) (3OAR100), EC 2.3.1.86
   3-Oxodecanoyl-[acyl-carrier protein] + H+ + NADPH <-> (R)-3-Hydroxydecanoyl-[acyl-carrier protein] + NADP+  (cytosol)
   Genes: YP_209169.1

14. 3-hydroxyacyl-[acyl-carrier-protein] dehydratase (n-C10:0) (3HAD100), EC 4.2.1.59
   (R)-3-Hydroxydecanoyl-[acyl-carrier protein] -> H2O + Trans-Dec-2-enoyl-[acyl-carrier protein]  (cytosol)
   Genes: YP_208834.1

15. Enoyl-[acyl-carrier-protein] reductase (NADH) (n-C10:0) (EAR100x), EC 2.3.1.-
   H+ + NADH + Trans-Dec-2-enoyl-[acyl-carrier protein] -> Decanoyl-ACP (n-C10:0ACP) + NAD+  (cytosol)
   Genes: YP_208703.1

16. 3-oxoacyl-[acyl-carrier-protein] synthase (n-C12:0) (3OAS120), EC 2.3.1.86
   Decanoyl-ACP (n-C10:0ACP) + H+ + Malonyl-[acyl-carrier protein] -> 3-Oxododecanoyl-[acyl-carrier protein] + Acyl carrier protein + CO2  (cytosol)
   Genes: YP_208796.1 or YP_209174.1

17. 3-oxoacyl-[acyl-carrier-protein] reductase (n-C12:0) (3OAR120), EC 2.3.1.86
   3-Oxododecanoyl-[acyl-carrier protein] + H+ + NADPH <-> (R)-3-Hydroxydodecanoyl-[acyl-carrier protein] + NADP+  (cytosol)
   Genes: YP_209169.1

18. 3-hydroxyacyl-[acyl-carrier-protein] dehydratase (n-C12:0) (3HAD120), EC 4.2.1.59
   (R)-3-Hydroxydodecanoyl-[acyl-carrier protein] -> H2O + Trans-Dodec-2-enoyl-[acyl-carrier protein]  (cytosol)
   Genes: YP_208834.1

19. Enoyl-[acyl-carrier-protein] reductase (NADH) (n-C12:0) (EAR120x), EC 2.3.1.-
   H+ + NADH + Trans-Dodec-2-enoyl-[acyl-carrier protein] -> Dodecanoyl-ACP (n-C12:0ACP) + NAD+  (cytosol)
   Genes: YP_208703.1

20. 3-oxoacyl-[acyl-carrier-protein] synthase (n-C14:0) (3OAS140), EC 2.3.1.86
   Dodecanoyl-ACP (n-C12:0ACP) + H+ + Malonyl-[acyl-carrier protein] -> 3-Oxotetradecanoyl-[acyl-carrier protein] + Acyl carrier protein + CO2  (cytosol)
   Genes: YP_208796.1 or YP_209174.1

21. 3-oxoacyl-[acyl-carrier-protein] reductase (n-C14:0) (3OAR140), EC 2.3.1.86
   3-Oxotetradecanoyl-[acyl-carrier protein] + H+ + NADPH <-> (R)-3-Hydroxytetradecanoyl-[acyl-carrier protein] + NADP+  (cytosol)
   Genes: YP_209169.1

22. 3-hydroxyacyl-[acyl-carrier-protein] dehydratase (n-C14:0) (3HAD140), EC 4.2.1.59
   (R)-3-Hydroxytetradecanoyl-[acyl-carrier protein] -> H2O + Trans-Tetradec-2-enoyl-[acyl-carrier protein]  (cytosol)
   Genes: YP_208834.1

23. Enoyl-[acyl-carrier-protein] reductase (NADH) (n-C14:0) (EAR140x), EC 2.3.1.-
   H+ + NADH + Trans-Tetradec-2-enoyl-[acyl-carrier protein] -> Myristoyl-ACP (n-C14:0ACP) + NAD+  (cytosol)
   Genes: YP_208703.1

24. 3-oxoacyl-[acyl-carrier-protein] synthase (n-C16:0) (3OAS160), EC 2.3.1.86
   H+ + Malonyl-[acyl-carrier protein] + Myristoyl-ACP (n-C14:0ACP) -> 3-Oxohexadecanoyl-[acyl-carrier protein] + Acyl carrier protein + CO2  (cytosol)
   Genes: YP_208796.1 or YP_209174.1

25. 3-oxoacyl-[acyl-carrier-protein] reductase (n-C16:0) (3OAR160), EC 2.3.1.86
   3-Oxohexadecanoyl-[acyl-carrier protein] + H+ + NADPH <-> R-3-hydroxypalmitoyl-[acyl-carrier protein] + NADP+  (cytosol)
   Genes: YP_209169.1

26. 3-hydroxyacyl-[acyl-carrier-protein] dehydratase (n-C16:0) (3HAD160), EC 4.2.1.59
   R-3-hydroxypalmitoyl-[acyl-carrier protein] -> H2O + Trans-Hexadec-2-enoyl-[acyl-carrier protein]  (cytosol)
   Genes: YP_208834.1

27. Enoyl-[acyl-carrier-protein] reductase (NADH) (n-C16:0) (EAR160x), EC 1.3.1.9
   H+ + NADH + Trans-Hexadec-2-enoyl-[acyl-carrier protein] -> NAD+ + Palmitoyl-ACP (n-C16:0ACP)  (cytosol)
   Genes: YP_208703.1

28. 3-oxoacyl-[acyl-carrier-protein] synthase (n-C18:0) (3OAS180), EC 2.3.1.41
   H+ + Malonyl-[acyl-carrier protein] + Palmitoyl-ACP (n-C16:0ACP) -> 3-Oxooctadecanoyl-[acyl-carrier protein] + Acyl carrier protein + CO2  (cytosol)
   Genes: YP_208796.1 or YP_209174.1

29. 3-oxoacyl-[acyl-carrier-protein] reductase (n-C18:0) (3OAR180), EC 1.1.1.100
   3-Oxooctadecanoyl-[acyl-carrier protein] + H+ + NADPH <-> (R)-3-Hydroxyoctadecanoyl-[acyl-carrier protein] + NADP+  (cytosol)
   Genes: YP_209169.1

30. 3-hydroxyacyl-[acyl-carrier-protein] dehydratase (n-C18:0) (3HAD180), EC 4.2.1.61
   (R)-3-Hydroxyoctadecanoyl-[acyl-carrier protein] -> H2O + Trans-octadec-2-enoyl-[acyl-carrier protein]  (cytosol)
   Genes: YP_208834.1

31. Enoyl-[acyl-carrier-protein] reductase (NADH) (n-C18:0) (EAR180x), EC 1.3.1.9
   H+ + NADH + Trans-octadec-2-enoyl-[acyl-carrier protein] -> NAD+ + Octadecanoyl-ACP (n-C18:0ACP)  (cytosol)
   Genes: YP_208703.1

32. Enoyl-[acyl-carrier-protein] reductase (NADPH) (n-C18:0) (EAR180y), EC 1.3.1.10
   H+ + NADPH + Trans-octadec-2-enoyl-[acyl-carrier protein] -> NADP+ + Octadecanoyl-ACP (n-C18:0ACP)  (cytosol)
   Genes: YP_208703.1

33. Acyl-[acyl-carrier-protein] synthetase (n-C14:0) (AACPS1), EC 6.2.1.20
   Acyl carrier protein + ATP + Tetradecanoate (n-C14:0) -> AMP + Myristoyl-ACP (n-C14:0ACP) + Diphosphate  (cytosol)
   Genes: YP_208072.1

34. Acyl-[acyl-carrier-protein] synthetase  (n-C14:1) (AACPS2), EC 6.2.1.20
   Acyl carrier protein + ATP + Tetradecenoate (n-C14:1) -> AMP + Diphosphate + Cis-tetradec-7-enoyl-[acyl-carrier protein] (n-C14:1)  (cytosol)
   Genes: YP_208072.1

35. 3-oxoacyl-[acyl-carrier-protein] synthase (n-C16:1) (3OAS161), EC 2.3.1.41
   H+ + Malonyl-[acyl-carrier protein] + Cis-tetradec-7-enoyl-[acyl-carrier protein] (n-C14:1) -> 3-oxo-cis-palm-9-eoyl-[acyl-carrier protein] + Acyl carrier protein + CO2  (cytosol)
   Genes: YP_208796.1 or YP_209174.1

36. 3-oxoacyl-[acyl-carrier-protein] reductase (n-C16:1) (3OAR161), EC 1.1.1.100
   3-oxo-cis-palm-9-eoyl-[acyl-carrier protein] + H+ + NADPH -> (R)-3-hydroxy-cis-palm-9-eoyl-[acyl-carrier protein] + NADP+  (cytosol)
   Genes: YP_209169.1

37. 3-hydroxyacyl-[acyl-carrier-protein] dehydratase (n-C16:1) (3HAD161), EC 4.2.1.61
   (R)-3-hydroxy-cis-palm-9-eoyl-[acyl-carrier protein] -> H2O + Trans-3-cis-9-palmitoleoyl-[acyl-carrier protein]  (cytosol)
   Genes: YP_208834.1

38. Enoyl-[acyl-carrier-protein] reductase (NADH) (n-C16:1) (EAR161x), EC 1.3.1.9
   H+ + NADH + Trans-3-cis-9-palmitoleoyl-[acyl-carrier protein] -> Cis-hexadec-9-enoyl-[acyl-carrier protein] (n-C16:1) + NAD+  (cytosol)
   Genes: YP_208703.1

39. 3-oxoacyl-[acyl-carrier-protein] synthase (n-C18:1) (3OAS181), EC 2.3.1.179
   H+ + Cis-hexadec-9-enoyl-[acyl-carrier protein] (n-C16:1) + Malonyl-[acyl-carrier protein] -> 3-oxo-cis-vacc-11-enoyl-[acyl-carrier protein] + Acyl carrier protein + CO2  (cytosol)
   Genes: YP_208796.1 or YP_209174.1

40. 3-oxoacyl-[acyl-carrier-protein] reductase (n-C18:1) (3OAR181), EC 1.1.1.100
   3-oxo-cis-vacc-11-enoyl-[acyl-carrier protein] + H+ + NADPH -> (R)-3-hydroxy-cis-vacc-11-enoyl-[acyl-carrier protein] + NADP+  (cytosol)
   Genes: YP_209169.1

41. 3-hydroxyacyl-[acyl-carrier-protein] dehydratase (n-C18:1) (3HAD181), EC 4.2.1.61
   (R)-3-hydroxy-cis-vacc-11-enoyl-[acyl-carrier protein] -> H2O + Trans-3-cis-11-vacceoyl-[acyl-carrier protein]  (cytosol)
   Genes: YP_208834.1

42. Enoyl-[acyl-carrier-protein] reductase (NADH) (n-C18:1) (EAR181x), EC 1.3.1.9
   H+ + NADH + Trans-3-cis-11-vacceoyl-[acyl-carrier protein] -> NAD+ + Cis-octadec-11-enoyl-[acyl-carrier protein] (n-C18:1)  (cytosol)
   Genes: YP_208703.1

43. Enoyl-[acyl-carrier-protein] reductase (NADPH) (n-C18:1) (EAR181y), EC 1.3.1.10
   H+ + NADPH + Trans-3-cis-11-vacceoyl-[acyl-carrier protein] -> NADP+ + Cis-octadec-11-enoyl-[acyl-carrier protein] (n-C18:1)  (cytosol)
   Genes: YP_208703.1

44. Acyl-[acyl-carrier-protein] synthetase  (n-C16:0) (AACPS3), EC 6.2.1.20
   Acyl carrier protein + ATP + Hexadecanoate (n-C16:0) -> AMP + Palmitoyl-ACP (n-C16:0ACP) + Diphosphate  (cytosol)
   Genes: YP_208072.1

45. Acyl-[acyl-carrier-protein] synthetase  (n-C16:1) (AACPS4)
   Acyl carrier protein + ATP + Hexadecenoate (n-C16:1) -> AMP + Cis-hexadec-9-enoyl-[acyl-carrier protein] (n-C16:1) + Diphosphate  (cytosol)
   Genes: YP_208072.1

46. Acyl-[acyl-carrier-protein] synthetase  (n-C18:0) (AACPS6), EC 6.2.1.20
   Acyl carrier protein + ATP + Octadecanoate (n-C18:0) -> AMP + Octadecanoyl-ACP (n-C18:0ACP) + Diphosphate  (cytosol)
   Genes: YP_208072.1

47. Acyl-[acyl-carrier-protein] synthetase  (n-C12:0) (AACPS7), EC 6.2.1.
   Acyl carrier protein + ATP + Dodecanoate (n-C12:0) -> AMP + Dodecanoyl-ACP (n-C12:0ACP) + Diphosphate  (cytosol)
   Genes: YP_208072.1

48. Acyl-[acyl-carrier-protein] synthetase  (n-C10:0) (AACPS8), EC 6.2.1.20
   Acyl carrier protein + ATP + Decanoate (n-C10:0) -> AMP + Decanoyl-ACP (n-C10:0ACP) + Diphosphate  (cytosol)
   Genes: YP_208072.1

49. Acyl-[acyl-carrier-protein] synthetase  (n-C8:0) (AACPS9), EC 6.2.1.
   Acyl carrier protein + ATP + Octanoate (n-C8:0) -> AMP + Octanoyl-ACP (n-C8:0ACP) + Diphosphate  (cytosol)
   Genes: YP_208072.1

50. Enoyl-[acyl-carrier-protein] reductase (NADPH) (n-C16:1) (EAR161y), EC 1.3.1.10
   H+ + NADPH + Trans-3-cis-9-palmitoleoyl-[acyl-carrier protein] -> Cis-hexadec-9-enoyl-[acyl-carrier protein] (n-C16:1) + NADP+  (cytosol)
   Genes: YP_208703.1

51. Enoyl-[acyl-carrier-protein] reductase (NADPH) (n-C16:0) (EAR160y), EC 1.3.1.10
   H+ + NADPH + Trans-Hexadec-2-enoyl-[acyl-carrier protein] -> NADP+ + Palmitoyl-ACP (n-C16:0ACP)  (cytosol)
   Genes: YP_208703.1

52. Enoyl-[acyl-carrier-protein] reductase (NADPH) (n-C14:0) (EAR140y), EC 2.3.1.86
   H+ + NADPH + Trans-Tetradec-2-enoyl-[acyl-carrier protein] -> Myristoyl-ACP (n-C14:0ACP) + NADP+  (cytosol)
   Genes: YP_208703.1

53. Enoyl-[acyl-carrier-protein] reductase (NADPH) (n-C12:0) (EAR120y), EC 2.3.1.86
   H+ + NADPH + Trans-Dodec-2-enoyl-[acyl-carrier protein] -> Dodecanoyl-ACP (n-C12:0ACP) + NADP+  (cytosol)
   Genes: YP_208703.1

54. Enoyl-[acyl-carrier-protein] reductase (NADPH) (n-C10:0) (EAR100y), EC 2.3.1.86
   H+ + NADPH + Trans-Dec-2-enoyl-[acyl-carrier protein] -> Decanoyl-ACP (n-C10:0ACP) + NADP+  (cytosol)
   Genes: YP_208703.1

55. Trans-2-decenoyl-ACP isomerase (T2DECAI)
   Trans-Dec-2-enoyl-[acyl-carrier protein] <-> Cis-dec-3-enoyl-[acyl-carrier protein] (n-C10:1)  (cytosol)

56. 3-oxoacyl-[acyl-carrier-protein] synthase (n-C12:1) (3OAS121), EC 2.3.1.41
   Cis-dec-3-enoyl-[acyl-carrier protein] (n-C10:1) + H+ + Malonyl-[acyl-carrier protein] -> 3-oxo-cis-dodec-5-enoyl-[acyl-carrier protein] + Acyl carrier protein + CO2  (cytosol)
   Genes: YP_208796.1 or YP_209174.1

57. 3-oxoacyl-[acyl-carrier-protein] reductase (n-C12:1) (3OAR121), EC 1.1.1.100
   3-oxo-cis-dodec-5-enoyl-[acyl-carrier protein] + H+ + NADPH -> (R)-3-hydroxy-cis-dodec-5-enoyl-[acyl-carrier protein] + NADP+  (cytosol)
   Genes: YP_209169.1

58. 3-hydroxyacyl-[acyl-carrier-protein] dehydratase (n-C12:1) (3HAD121), EC 4.2.1.61
   (R)-3-hydroxy-cis-dodec-5-enoyl-[acyl-carrier protein] -> H2O + Trans-3-cis-5-dodecenoyl-[acyl-carrier protein]  (cytosol)
   Genes: YP_208834.1

59. Enoyl-[acyl-carrier-protein] reductase (NADH) (n-C12:1) (EAR121x), EC 1.3.1.9
   H+ + NADH + Trans-3-cis-5-dodecenoyl-[acyl-carrier protein] -> Cis-dodec-5-enoyl-[acyl-carrier protein] (n-C12:1) + NAD+  (cytosol)
   Genes: YP_208703.1

60. 3-oxoacyl-[acyl-carrier-protein] synthase (n-C14:1) (3OAS141), EC 2.3.1.41
   Cis-dodec-5-enoyl-[acyl-carrier protein] (n-C12:1) + H+ + Malonyl-[acyl-carrier protein] -> 3-oxo-cis-myristol-7-eoyl-[acyl-carrier protein] + Acyl carrier protein + CO2  (cytosol)
   Genes: YP_208796.1 or YP_209174.1

61. 3-oxoacyl-[acyl-carrier-protein] reductase (n-C14:1) (3OAR141), EC 1.1.1.100
   3-oxo-cis-myristol-7-eoyl-[acyl-carrier protein] + H+ + NADPH -> (R)-3-hydroxy-cis-myristol-7-eoyl-[acyl-carrier protein] + NADP+  (cytosol)
   Genes: YP_209169.1

62. 3-hydroxyacyl-[acyl-carrier-protein] dehydratase (n-C14:1) (3HAD141), EC 4.2.1.61
   (R)-3-hydroxy-cis-myristol-7-eoyl-[acyl-carrier protein] -> H2O + Trans-3-cis-7-myristoleoyl-[acyl-carrier protein]  (cytosol)
   Genes: YP_208834.1

63. Enoyl-[acyl-carrier-protein] reductase (NADH) (n-C14:1) (EAR141x), EC 1.3.1.9
   H+ + NADH + Trans-3-cis-7-myristoleoyl-[acyl-carrier protein] -> NAD+ + Cis-tetradec-7-enoyl-[acyl-carrier protein] (n-C14:1)  (cytosol)
   Genes: YP_208703.1

64. Enoyl-[acyl-carrier-protein] reductase (NADPH) (n-C14:1) (EAR141y), EC 1.3.1.10
   H+ + NADPH + Trans-3-cis-7-myristoleoyl-[acyl-carrier protein] -> NADP+ + Cis-tetradec-7-enoyl-[acyl-carrier protein] (n-C14:1)  (cytosol)
   Genes: YP_208703.1

65. Enoyl-[acyl-carrier-protein] reductase (NADPH) (n-C12:1) (EAR121y), EC 1.3.1.10
   H+ + NADPH + Trans-3-cis-5-dodecenoyl-[acyl-carrier protein] -> Cis-dodec-5-enoyl-[acyl-carrier protein] (n-C12:1) + NADP+  (cytosol)
   Genes: YP_208703.1

66. Enoyl-[acyl-carrier-protein] reductase (NADPH) (n-C8:0) (EAR80y), EC 2.3.1.86
   H+ + NADPH + Trans-Oct-2-enoyl-[acyl-carrier protein] -> NADP+ + Octanoyl-ACP (n-C8:0ACP)  (cytosol)
   Genes: YP_208703.1

67. Enoyl-[acyl-carrier-protein] reductase (NADPH) (n-C6:0) (EAR60y), EC 2.3.1.86
   H+ + NADPH + Trans-Hex-2-enoyl-[acyl-carrier protein] -> Hexanoyl-ACP (n-C6:0ACP) + NADP+  (cytosol)
   Genes: YP_208703.1

68. Enoyl-[acyl-carrier-protein] reductase (NADPH) (n-C4:0) (EAR40y), EC 2.3.1.86
   But-2-enoyl-[acyl-carrier protein] + H+ + NADPH -> Butyryl-ACP (n-C4:0ACP) + NADP+  (cytosol)
   Genes: YP_208703.1

69. D-alanine-D-alanine ligase (reversible) (ALAALAr), EC 6.3.2.4
   2 D-Alanine + ATP <-> ADP + D-Alanyl-D-alanine + H+ + Phosphate  (cytosol)
   Genes: YP_208579.1

70. UDP-N-acetylmuramoyl-L-alanyl-D-glutamyl-meso-2,6-diaminopimeloyl-D-alanyl-D-alanine synthetase (UGMDDS), EC 6.3.2.10
   D-Alanyl-D-alanine + ATP + UDP-N-acetylmuramoyl-L-alanyl-D-gamma-glutamyl-meso-2,6-diaminopimelate -> ADP + H+ + Phosphate + UDP-N-acetylmuramoyl-L-alanyl-D-glutamyl-meso-2,6-diaminopimeloyl-D-alanyl-D-alanine  (cytosol)
   Genes: YP_208587.1

71. Phospho-N-acetylmuramoyl-pentapeptide-transferase (meso-2,6-diaminopimelate) (PAPPT3), EC 2.7.8.13
   Undecaprenyl phosphate + UDP-N-acetylmuramoyl-L-alanyl-D-glutamyl-meso-2,6-diaminopimeloyl-D-alanyl-D-alanine -> Undecaprenyl-diphospho-N-acetylmuramoyl-L-alanyl-D-glutamyl-meso-2,6-diaminopimeloyl-D-alanyl-D-alanine + UMP  (cytosol)
   Genes: YP_208585.1

72. UDP-N-acetylglucosamine-N-acetylmuramyl-(pentapeptide)pyrophosphoryl-undecaprenol N-acetylglucosamine transferase (UAGPT3), EC 2.4.1.227
   UDP-N-acetyl-D-glucosamine + Undecaprenyl-diphospho-N-acetylmuramoyl-L-alanyl-D-glutamyl-meso-2,6-diaminopimeloyl-D-alanyl-D-alanine -> H+ + Undecaprenyl-diphospho-N-acetylmuramoyl-(N-acetylglucosamine)-L-ala-D-glu-meso-2,6-diaminopimeloyl-D-ala-D-ala + UDP  (cytosol)
   Genes: YP_208581.1

73. Fatty-acid-CoA ligase (decanoate transport via vectoral Co-A coupling) (FACOAL100t2pp)
   ATP [cytosol] + CoA [cytosol] + Decanoate (n-C10:0) [periplasm] + H+ [periplasm] -> AMP [cytosol] + Decanoyl-CoA (n-C10:0CoA) [cytosol] + H+ [cytosol] + Diphosphate [cytosol]
   Genes: YP_208284.1

74. Fatty-acid-CoA thioesterase (decanoate) (FACOAE100), EC 3.1.2.2
   Decanoyl-CoA (n-C10:0CoA) + H2O -> CoA + Decanoate (n-C10:0) + H+  (cytosol)

75. Fatty-acid-CoA ligase (dodecanoate transport via vectoral Co-A coupling) (FACOAL120t2pp)
   ATP [cytosol] + CoA [cytosol] + Dodecanoate (n-C12:0) [periplasm] + H+ [periplasm] -> AMP [cytosol] + Dodecanoyl-CoA (n-C12:0CoA) [cytosol] + H+ [cytosol] + Diphosphate [cytosol]
   Genes: YP_208284.1

76. Fatty-acid-CoA thioesterase (dodecanoate) (FACOAE120), EC 3.1.2.2
   Dodecanoyl-CoA (n-C12:0CoA) + H2O -> CoA + Dodecanoate (n-C12:0) + H+  (cytosol)

77. Fatty-acid-CoA ligase (tetradecanoate transport via vectoral Co-A coupling) (FACOAL140t2pp)
   ATP [cytosol] + CoA [cytosol] + H+ [periplasm] + Tetradecanoate (n-C14:0) [periplasm] -> AMP [cytosol] + H+ [cytosol] + Diphosphate [cytosol] + Tetradecanoyl-CoA (n-C14:0CoA) [cytosol]
   Genes: YP_208284.1

78. Fatty-acid-CoA thioesterase (tetradecanoate) (FACOAE140), EC 3.1.2.2
   H2O + Tetradecanoyl-CoA (n-C14:0CoA) -> CoA + H+ + Tetradecanoate (n-C14:0)  (cytosol)
   Genes: YP_208138.1

79. Fatty-acid-CoA ligase (tetradecenoate transport via vectoral Co-A coupling) (FACOAL141t2pp)
   ATP [cytosol] + CoA [cytosol] + H+ [periplasm] + Tetradecenoate (n-C14:1) [periplasm] -> AMP [cytosol] + H+ [cytosol] + Diphosphate [cytosol] + Tetradecenoyl-CoA (n-C14:1CoA) [cytosol]
   Genes: YP_208284.1

80. Fatty-acid-CoA thioesterase (tetradecenoate) (FACOAE141)
   H2O + Tetradecenoyl-CoA (n-C14:1CoA) -> CoA + H+ + Tetradecenoate (n-C14:1)  (cytosol)

81. Fatty-acid-CoA ligase (hexadecanoate transport via vectoral Co-A coupling) (FACOAL160t2pp)
   ATP [cytosol] + CoA [cytosol] + H+ [periplasm] + Hexadecanoate (n-C16:0) [periplasm] -> AMP [cytosol] + H+ [cytosol] + Palmitoyl-CoA (n-C16:0CoA) [cytosol] + Diphosphate [cytosol]
   Genes: YP_208284.1

82. Fatty-acid-CoA thioesterase (hexadecanoate) (FACOAE160), EC 3.1.2.22
   H2O + Palmitoyl-CoA (n-C16:0CoA) -> CoA + H+ + Hexadecanoate (n-C16:0)  (cytosol)
   Genes: YP_208138.1

83. Fatty-acid-CoA ligase (hexadecenoate transport via vectoral Co-A coupling) (FACOAL161t2pp)
   ATP [cytosol] + CoA [cytosol] + H+ [periplasm] + Hexadecenoate (n-C16:1) [periplasm] -> AMP [cytosol] + H+ [cytosol] + Hexadecenoyl-CoA (n-C16:1CoA) [cytosol] + Diphosphate [cytosol]
   Genes: YP_208284.1

84. Fatty-acid-CoA thioesterase (hexadecenoate) (FACOAE161)
   H2O + Hexadecenoyl-CoA (n-C16:1CoA) -> CoA + H+ + Hexadecenoate (n-C16:1)  (cytosol)
   Genes: YP_208138.1

85. Fatty-acid-CoA ligase (octadecanoate transport via vectoral Co-A coupling) (FACOAL180t2pp)
   ATP [cytosol] + CoA [cytosol] + H+ [periplasm] + Octadecanoate (n-C18:0) [periplasm] -> AMP [cytosol] + H+ [cytosol] + Diphosphate [cytosol] + Stearoyl-CoA (n-C18:0CoA) [cytosol]
   Genes: YP_208284.1

86. Fatty-acid-CoA thioesterase (octadecanoate) (FACOAE180), EC 3.1.2.2
   H2O + Stearoyl-CoA (n-C18:0CoA) -> CoA + H+ + Octadecanoate (n-C18:0)  (cytosol)

87. Fatty-acid-CoA ligase (octadecenoate transport via vectoral Co-A coupling) (FACOAL181t2pp)
   ATP [cytosol] + CoA [cytosol] + H+ [periplasm] + Octadecenoate (n-C18:1) [periplasm] -> AMP [cytosol] + H+ [cytosol] + Octadecenoyl-CoA (n-C18:1CoA) [cytosol] + Diphosphate [cytosol]
   Genes: YP_208284.1

88. Fatty-acid-CoA thioesterase (octadecenoate) (FACOAE181)
   H2O + Octadecenoyl-CoA (n-C18:1CoA) -> CoA + H+ + Octadecenoate (n-C18:1)  (cytosol)

89. Fatty-acid-CoA ligase (hexanoate transport via vectoral Co-A coupling) (FACOAL60t2pp)
   ATP [cytosol] + CoA [cytosol] + H+ [periplasm] + Hexanoate (n-C6:0) [periplasm] -> AMP [cytosol] + H+ [cytosol] + Hexanoyl-CoA (n-C6:0CoA) [cytosol] + Diphosphate [cytosol]
   Genes: YP_208284.1

90. Fatty-acid-CoA thioesterase (hexanoate) (FACOAE60)
   H2O + Hexanoyl-CoA (n-C6:0CoA) -> CoA + H+ + Hexanoate (n-C6:0)  (cytosol)

91. Fatty-acid-CoA ligase (octanoate transport via vectoral Co-A coupling) (FACOAL80t2pp)
   ATP [cytosol] + CoA [cytosol] + H+ [periplasm] + Octanoate (n-C8:0) [periplasm] -> AMP [cytosol] + H+ [cytosol] + Octanoyl-CoA (n-C8:0CoA) [cytosol] + Diphosphate [cytosol]
   Genes: YP_208284.1

92. Fatty-acid-CoA thioesterase (octanoate) (FACOAE80)
   H2O + Octanoyl-CoA (n-C8:0CoA) -> CoA + H+ + Octanoate (n-C8:0)  (cytosol)

93. Glucosamine-1-phosphate N-acetyltransferase (G1PACT), EC 2.3.1.157
   Acetyl-CoA + D-Glucosamine 1-phosphate -> N-Acetyl-D-glucosamine 1-phosphate + CoA + H+  (cytosol)
   Genes: YP_209072.1

94. UDP-N-acetylglucosamine diphosphorylase (UAGDP), EC 2.7.7.23
   N-Acetyl-D-glucosamine 1-phosphate + H+ + UTP -> Diphosphate + UDP-N-acetyl-D-glucosamine  (cytosol)
   Genes: YP_209072.1

95. UDP-N-acetylglucosamine 1-carboxyvinyltransferase (UAGCVT), EC 2.5.1.7
   Phosphoenolpyruvate + UDP-N-acetyl-D-glucosamine -> Phosphate + UDP-N-acetyl-3-O-(1-carboxyvinyl)-D-glucosamine  (cytosol)
   Genes: YP_208943.1

96. UDP-N-acetylenolpyruvoylglucosamine reductase (UAPGR), EC 1.3.1.98
   H+ + NADPH + UDP-N-acetyl-3-O-(1-carboxyvinyl)-D-glucosamine -> NADP+ + UDP-N-acetylmuramate  (cytosol)
   Genes: YP_207550.1

97. UDP-N-acetylmuramoyl-L-alanine synthetase (UAMAS), EC 6.3.2.8
   L-Alanine + ATP + UDP-N-acetylmuramate -> ADP + H+ + Phosphate + UDP-N-acetylmuramoyl-L-alanine  (cytosol)
   Genes: YP_208580.3

98. UDP-N-acetylmuramoyl-L-alanyl-D-glutamate synthetase (UAMAGS), EC 6.3.2.9
   ATP + D-Glutamate + UDP-N-acetylmuramoyl-L-alanine -> ADP + H+ + Phosphate + UDP-N-acetylmuramoyl-L-alanyl-D-glutamate  (cytosol)
   Genes: YP_208583.1

99. UDP-N-acetylmuramoyl-L-alanyl-D-glutamyl-meso-2,6-diaminopimelate synthetase (UAAGDS), EC 6.3.2.13
   Meso-2,6-Diaminoheptanedioate + ATP + UDP-N-acetylmuramoyl-L-alanyl-D-glutamate -> ADP + H+ + Phosphate + UDP-N-acetylmuramoyl-L-alanyl-D-gamma-glutamyl-meso-2,6-diaminopimelate  (cytosol)
   Genes: YP_208589.1

100. Alpha-D-glucose cytidylyltransferase (G1PCTYT), EC 2.7.7.33
   CTP + D-Glucose 1-phosphate + H+ <-> Diphosphate + CDP-glucose  (cytosol)

101. CDP glucose 4 6 dehydratase (CDPGLC46DH), EC 4.2.1.45
   CDP-glucose -> H2O + CDP-4-dehydro-6-deoxy-D-glucose  (cytosol)

102. CDP 4 dehydro 6 deoxyglucose reductase (CDP4D6DGLCRx)
   H+ + NADH + CDP-4-dehydro-6-deoxy-D-glucose -> H2O + NAD+ + CDP-4-dehydro-3-6-dideoxy-D-glucose  (cytosol)

103. CDP abequose synthase (CDPABEQS)
   H+ + NADH + CDP-4-dehydro-3-6-dideoxy-D-glucose -> NAD+ + CDP-abequose  (cytosol)

104. Abequosyl transferase (UDCPAT)
   CDP-abequose + Undecaprenyl diphosphate galactose-rhamnose-mannose -> CDP + H+ + Undecaprenyl diphosphate galactose-rhamnose-mannose-abequose  (cytosol)

105. O-antigen Acetyl-Transferase (OACT)
   Acetyl-CoA + Undecaprenyl diphosphate galactose-rhamnose-mannose-abequose -> CoA + Undecaprenyl diphosphate galactose-rhamnose-mannose-abequose-acetyl  (cytosol)

106. Glucose-1-phosphate thymidylyltransferase (G1PTT), EC 2.7.7.24
   DTTP + D-Glucose 1-phosphate + H+ -> DTDPglucose + Diphosphate  (cytosol)
   Genes: YP_208926.1

107. DTDPglucose 4,6-dehydratase (TDPGDH), EC 4.2.1.46
   DTDPglucose -> DTDP-4-dehydro-6-deoxy-D-glucose + H2O  (cytosol)
   Genes: YP_208925.1

108. DTDP-4-dehydrorhamnose 3,5-epimerase (TDPDRE), EC 5.1.3.13
   DTDP-4-dehydro-6-deoxy-D-glucose -> DTDP-4-dehydro-6-deoxy-L-mannose  (cytosol)
   Genes: YP_009115485.1

109. DTDP-4-dehydrorhamnose reductase (TDPDRR), EC 1.1.1.133
   DTDP-4-dehydro-6-deoxy-L-mannose + H+ + NADPH -> DTDP-L-rhamnose + NADP+  (cytosol)
   Genes: YP_207490.1

110. Rhamnosyl transferase (UDCPRT)
   DTDP-L-rhamnose + Undecaprenyl diphosphate galactose -> DTDP + H+ + Undecaprenyl diphosphate galactose-rhamnose  (cytosol)

111. Mannosyl transferase (UDCPMT)
   GDP-D-mannose + Undecaprenyl diphosphate galactose-rhamnose -> GDP + H+ + Undecaprenyl diphosphate galactose-rhamnose-mannose  (cytosol)

112. UTP-glucose-1-phosphate uridylyltransferase (irreversible) (GALUi), EC 2.7.7.9
   D-Glucose 1-phosphate + H+ + UTP -> Diphosphate + UDPglucose  (cytosol)
   Genes: YP_207385.1

113. UDPglucose 6-dehydrogenase (UDPGD), EC 1.1.1.22
   H2O + 2 NAD+ + UDPglucose -> 3 H+ + 2 NADH + UDP-D-glucuronate  (cytosol)

114. Glutamine-fructose-6-phosphate transaminase (GF6PTA), EC 2.6.1.16
   D-Fructose 6-phosphate + L-Glutamine -> D-Glucosamine 6-phosphate + L-Glutamate  (cytosol)
   Genes: YP_209065.1

115. Phosphoglucosamine mutase (PGAMT), EC 5.4.2.10
   D-Glucosamine 1-phosphate <-> D-Glucosamine 6-phosphate  (cytosol)
   Genes: YP_208403.1

116. Glutamate racemase (GLUR), EC 5.1.1.3
   D-Glutamate <-> L-Glutamate  (cytosol)
   Genes: YP_208550.1

117. Mannose-1-phosphate guanylyltransferase (GDP) (MAN1PT2), EC 2.7.7.22
   GDP + H+ + D-Mannose 1-phosphate -> GDP-D-mannose + Phosphate  (cytosol)
   Genes: YP_207237.1

118. Myo-inositol 1-phosphatase (MI1PP), EC 3.1.3.25
   H2O + 1D-myo-Inositol 1-phosphate -> Myo-Inositol + Phosphate  (cytosol)
   Genes: YP_207810.1 or YP_209167.1

119. Undecaprenyl-diphosphatase (UDCPDP)
   H2O + Undecaprenyl diphosphate -> H+ + Phosphate + Undecaprenyl phosphate  (cytosol)
   Genes: YP_208595.1

120. Undecaprenol-phosphate galactosephosphotransferase (UDCPGT)
   2 H+ + Undecaprenyl phosphate + UDPgalactose -> UMP + Undecaprenyl diphosphate galactose  (cytosol)

121. Undecaprenyl phosphate 4-amino-4-deoxy L-arabinose synthase (UPLA4NT)
   Undecaprenyl phosphate + Uridine 5''-diphospho-{beta}-4-deoxy-4-amino-L-arabinose -> Undecaprenyl phosphate-4-amino-4-deoxy-L-arabinose + UDP  (cytosol)

Genes: YP_208834.1, YP_209169.1, YP_208796.1, YP_209174.1, YP_208072.1, YP_208579.1, YP_208703.1, YP_208138.1, YP_208284.1, YP_209072.1, YP_208926.1, YP_207385.1, YP_209065.1, YP_208550.1, YP_207237.1, YP_207810.1, YP_209167.1, YP_208585.1, YP_208403.1, YP_009115485.1, YP_207490.1, YP_208925.1, YP_208589.1, YP_208943.1, YP_208581.1, YP_208583.1, YP_208580.3, YP_207550.1, YP_208595.1, YP_208587.1